Purine salvage in Sphingobacterium lactis DSM 22361

Genome GCF_011046555.1 (Bacteroidota); 3 of 5 orthologous groups present.

- XapA, Purine nucleoside phosphorylase (COG0005; EC 2.4.2.1): G6N79_RS02345 (WP_103904996.1, 268 aa)
  (1) a purine D-ribonucleoside + phosphate = a purine nucleobase + alpha-D-ribose 1-phosphate. (2) a purine 2'-deoxy-D-ribonucleoside + phosphate = a purine nucleobase + 2-deoxy-alpha-D-ribose 1-phosphate
- Apt, Adenine/guanine phosphoribosyltransferases (COG0503; EC 2.4.2.7): G6N79_RS13805 (WP_103905171.1, 176 aa)
  AMP + diphosphate = 5-phospho-alpha-D-ribose 1-diphosphate + adenine
- HptA, Hypoxanthine-guanine phosphoribosyltransferase (COG0634; EC 2.4.2.8): G6N79_RS05215 (WP_103905422.1, 183 aa)
  IMP + diphosphate = hypoxanthine + 5-phospho-alpha-D-ribose 1-diphosphate
Not found in this genome: DeoD (COG0813), Hpt1 (COG2236)
